A KEGG organism pathway
Organism: Serpula lacrymans (Eukaryotes > Fungi > Basidiomycetes > Agaricomycetes)
The steps and any description are KEGG's general ones. This genome's genes are matched to them by orthology.
Only part of this genome's gene assignments is listed here.

[Interactions and regulation (reference wiring, genes placed by orthology)]
* SERLADRAFT_453661 [CPSF4] binds the complex of SERLADRAFT_344371 [PPP1C]/SERLADRAFT_457622 [PPP1C] + SERLADRAFT_382815 [SSU72].
* SERLADRAFT_357568 [ETF1] binds SERLADRAFT_448582 [UPF2].
* SERLADRAFT_448582 [UPF2] binds SERLADRAFT_447127 [ERF3].

[Genes]
* SERLADRAFT_351066: hypothetical protein [K00565; EC 2.1.1.56]
* SERLADRAFT_357568: hypothetical protein [K03265]
* SERLADRAFT_447127: hypothetical protein [K03267]
* SERLADRAFT_455450: hypothetical protein [K03456]
* SERLADRAFT_473187: hypothetical protein [K04354]
* SERLADRAFT_467271: hypothetical protein [K04382; EC 3.1.3.16]
* SERLADRAFT_344371: hypothetical protein [K06269; EC 3.1.3.16]
* SERLADRAFT_457622: hypothetical protein [K06269; EC 3.1.3.16]
* SERLADRAFT_452105: hypothetical protein [K11584]
* SERLADRAFT_458898: hypothetical protein [K12812; EC 5.6.2.7]
* SERLADRAFT_461600: hypothetical protein [K13025; EC 5.6.2.7]
* SERLADRAFT_367596: hypothetical protein [K14324]
* SERLADRAFT_448582: hypothetical protein [K14327]
* SERLADRAFT_367679: hypothetical protein [K14376; EC 2.7.7.19]
* SERLADRAFT_372905: hypothetical protein [K14399; EC 2.7.1.78]
* SERLADRAFT_453661: hypothetical protein [K14404]
* SERLADRAFT_477818: hypothetical protein [K14411]
* SERLADRAFT_382815: hypothetical protein [K15544; EC 3.1.3.16]
* SERLADRAFT_467667: ATP-dependent RNA helicase [K18655; EC 5.6.2.7]

Name of this pathway: mRNA surveillance pathway - Serpula lacrymans
KEGG pathway sla03015
Class: Genetic Information Processing > Translation

The mRNA surveillance pathway is a quality control mechanism that detects and degrades abnormal mRNAs. These pathways include nonsense-mediated mRNA decay (NMD), nonstop mRNA decay (NSD), and no-go decay (NGD). NMD is a mechanism that eliminates mRNAs containing premature translation-termination codons (PTCs). In vertebrates, PTCs trigger efficient NMD when located upstream of an exon junction complex (EJC). Upf3, together with Upf1 and Upf2, may signal the presence of the PTC to the 5'end of the transcript, resulting in decapping and rapid exonucleolytic digestion of the mRNA. In the NSD pathway, which targets mRNAs lacking termination codons, the ribosome is believed to translate through the 3' untranslated region and stall at the end of the poly(A) tail. NSD involves an eRF3-like protein, Ski7p, which is hypothesized to bind the empty A site of the ribosome and recruit the exosome to degrade the mRNA from the 3' end. NGD targets mRNAs with stalls in translation elongation for endonucleolytic cleavage in a process involving the Dom34 and Hbs1 proteins.
